ABC transporters - Thermofilum adornatum 1505
KEGG pathway tcb02010
Organism: Thermofilum adornatum 1505 (Prokaryotes > Archaea > Thermoproteota > Thermofilum)
The steps and any description are KEGG's general ones. This genome's genes are matched to them by orthology.
Class: Environmental Information Processing > Membrane transport

[Interactions and regulation (reference wiring, genes placed by orthology)]
- Orthophosphate is linked to the complex of TCARB_0108 [pstB] + TCARB_0107 [pstA] + TCARB_0106 [pstC] + TCARB_0105 [pstS] (relation type not given).
- Tungstate is linked to the complex of TCARB_1186 [tupC] + TCARB_1187 [tupB] + TCARB_1188 [tupA] (relation type not given).
- Spermidine/Putrescine is linked to the complex of TCARB_0287 [potA] + TCARB_0286 [potB] + TCARB_0285 [potC] + TCARB_0284 [potD] (relation type not given).
- Fe3+ is linked to the complex of TCARB_1201 [afuC] + TCARB_1202 [afuB] + TCARB_1203 [afuA] (relation type not given).
- Maltose/Maltodextrin is linked to TCARB_0480 [msmX] group (TCARB_0480 [msmX], TCARB_0574 [msmX], TCARB_0446 [msmX], TCARB_0643 [msmX], TCARB_1178 [msmX]) (relation type not given).
- Galactose oligosaccharide/Cyclomaltodextrin/Maltodextrin is linked to TCARB_0480 [msmX] group (relation type not given).
- L-Valine/L-Leucine/L-Isoleucine is linked to the complex of TCARB_1042 [livF]/TCARB_1052 [livF]/TCARB_1898 [livF] + TCARB_1897 [livG]/TCARB_1043 [livG]/TCARB_1053 [livG] + TCARB_1044 [livM]/TCARB_1900 [livM]/TCARB_1050 [livM] + TCARB_1899 [livH]/TCARB_1051 [livH]/TCARB_1045 [livH] + TCARB_1554 [livK]/TCARB_1046 [livK]/TCARB_1048 [livK] (relation type not given).
- Melibiose/Raffinose/Isomaltotriose is linked to TCARB_0480 [msmX] group (relation type not given).
- Mannitol/D-Sorbitol is linked to TCARB_0480 [msmX] group (relation type not given).
- Sucrose/Maltose/alpha,alpha-Trehalose is linked to TCARB_0480 [msmX] group (relation type not given).
- Cellobiose is linked to TCARB_0480 [msmX] group (relation type not given).
- alpha-1,5-L-Arabinobiose/alpha-1,5-L-Arabinotriose/alpha-1,5-L-Arabinotetraose is linked to TCARB_0480 [msmX] group (relation type not given).
- Chitobiose is linked to TCARB_0480 [msmX] group (relation type not given).
- D-Glucose/D-Mannose is linked to TCARB_0480 [msmX] group (relation type not given).
- Adenosine/Inosine/Uridine is linked to the complex of TCARB_0998 [bmpA] + TCARB_0997 [nupC] + TCARB_0995 [nupA] + TCARB_0996 [nupB] (relation type not given).
- Cobalt ion is linked to the complex of TCARB_0118 [cbiQ] + TCARB_0120 [cbiM] + TCARB_0117 [cbiO] + TCARB_0119 [cbiN] (relation type not given).
- Nickel is linked to the complex of TCARB_0118 [cbiQ] + TCARB_0120 [cbiM] + TCARB_0117 [cbiO] (relation type not given).
- Biotin is linked to the complex of TCARB_0044 [ecfT] group (TCARB_0044 [ecfT], TCARB_0906 [ecfT], TCARB_0420 [ecfT], TCARB_1265 [ecfT], TCARB_1338 [ecfT]) + TCARB_0046 [ecfA1]/TCARB_0907 [ecfA1]/TCARB_1264 [ecfA1] + TCARB_0045 [ecfA2]/TCARB_0908 [ecfA2]/TCARB_1263 [ecfA2] (relation type not given).
- Inositol 1-phosphate is linked to the complex of TCARB_0493 [inoK] + TCARB_0492 [inoG] + TCARB_0489 [inoE] (relation type not given).

[Genes]
- TCARB_1188: ABC-type tungstate transport system, periplasmic binding protein [K05772]
- TCARB_1187: ABC-type tungstate transport system, permease protein [K05773]
- TCARB_1186: Arginine ABC transporter, ATP-binding protein ArtP [K06857; EC 7.3.2.6]
- TCARB_1203: Phosphoglycerate transport regulatory protein PgtC [K02012]
- TCARB_1202: Ferric iron ABC transporter, permease protein [K02011]
- TCARB_1201: Thiamin ABC transporter, ATPase component [K02010; EC 7.2.2.7]
- TCARB_0284: extracellular solute-binding protein [K11069]
- TCARB_0285: binding-protein-dependent transport systems inner membrane component [K11070]
- TCARB_0286: binding-protein-dependent transport systems inner membrane component [K11071]
- TCARB_0287: Thiamin ABC transporter, ATPase component [K11072; EC 7.6.2.11]
- TCARB_0480: ABC transporter related protein [K10112; EC 7.5.2.-]
- TCARB_0574: ABC transporter related protein [K10112; EC 7.5.2.-]
- TCARB_0446: ABC transporter-like protein [K10112; EC 7.5.2.-]
- TCARB_0643: ABC transporter-like protein [K10112; EC 7.5.2.-]
- TCARB_1178: ABC transporter-like protein [K10112; EC 7.5.2.-]
- TCARB_0998: Sugar binding protein [K07335]
- TCARB_0996: hypothetical protein [K23535]
- TCARB_0997: Nucleoside ABC transporter, permease protein 2 [K23536]
- TCARB_0995: ABC transporter ATPase [K23537]
- TCARB_0489: Maltose/maltodextrin ABC transporter, substrate binding periplasmic protein MalE [K17237]
- TCARB_0492: Sugar ABC transporter, permease protein [K17239]
- TCARB_0493: ABC transporter related protein [K17240]
- TCARB_0105: phosphate ABC transporter, periplasmic phosphate-binding protein [K02040]
- TCARB_0106: phosphate ABC transporter permease [K02037]
- TCARB_0107: phosphate ABC transporter, inner membrane subunit PstA [K02038]
- TCARB_0108: ABC transporter related protein [K02036; EC 7.3.2.1]
- TCARB_1554: extracellular ligand-binding receptor [K01999]
- TCARB_1046: extracellular ligand-binding receptor [K01999]
- TCARB_1048: extracellular ligand-binding receptor [K01999]
- TCARB_1899: inner-membrane translocator [K01997]
- TCARB_1051: branched-chain amino acid ABC transporter permease [K01997]
- TCARB_1045: inner-membrane translocator [K01997]
- TCARB_1044: inner-membrane translocator [K01998]
- TCARB_1900: inner-membrane translocator [K01998]
- TCARB_1050: inner-membrane translocator [K01998]
- TCARB_1897: ABC transporter [K01995]
- TCARB_1043: ABC transporter related protein [K01995]
- TCARB_1053: ABC transporter-like protein [K01995]
- TCARB_1042: ABC transporter related protein [K01996]
- TCARB_1052: putative branched-chain amino acid ABC transporter, ATP-binding protein [K01996]
- TCARB_1898: ABC transporter [K01996]
- TCARB_0119: Additional substrate-specific component NikN of nickel ECF transporter [K02009]
- TCARB_0120: Substrate-specific component NikM of nickel ECF transporter [K02007]
- TCARB_0118: hypothetical protein [K02008]
- TCARB_0117: ATPase component NikO of energizing module of nickel ECF transporter [K02006]
- TCARB_0044: cobalt transport protein [K16785]
- TCARB_0906: hypothetical protein [K16785]
- TCARB_0420: cobalt transport protein [K16785]
- TCARB_1265: cobalt transport protein [K16785]
- TCARB_1338: cobalt transport protein [K16785]
- TCARB_0046: ABC transporter related protein [K16786; EC 7.-.-.-]
- TCARB_0907: ABC transporter ATP-binding protein [K16786; EC 7.-.-.-]
- TCARB_1264: ABC transporter related protein [K16786; EC 7.-.-.-]
- TCARB_0045: ABC transporter related protein [K16787; EC 7.-.-.-]
- TCARB_0908: cobalt/nickel ABC transporter ATP-binding protein [K16787; EC 7.-.-.-]
- TCARB_1263: ABC transporter related protein [K16787; EC 7.-.-.-]
